A KEGG organism pathway
Organism: Sphingosinicella wutangchuni LY54 (Prokaryotes > Bacteria > Alphaproteobacteria > Sphingomonas)
Projected from a reference pathway through KEGG orthologs, so not all of it need apply to this organism.
Only part of this genome's gene assignments is listed here.

Reactions:
* (R)-Methylmalonyl-CoA <=> Succinyl-CoA (R00833, EC 5.4.99.2). Catalysed by methylmalonyl-CoA mutase: scpA (SH591_06055).
* Propanoyl-CoA <=> Propionyladenylate. Propionyladenylate + CoA <=> AMP + Propanoyl-CoA (R00926, EC 6.2.1.1). Catalysed by acetyl-CoA synthetase: acs (SH591_14850).
* Propionyladenylate <=> Propanoate. ATP + Propanoate <=> Diphosphate + Propionyladenylate (R01354, EC 6.2.1.1). Catalysed by acetyl-CoA synthetase: acs.
* Enzyme N6-(dihydrolipoyl)lysine => Enzyme N6-(lipoyl)lysine. Enzyme N6-(dihydrolipoyl)lysine + NAD+ <=> Enzyme N6-(lipoyl)lysine + NADH + H+ (R07618, EC 1.8.1.4). Catalysed by dihydrolipoyl dehydrogenase: lpdA (SH591_10060), lpdA (SH591_10235).
* Acetyl-CoA => Malonyl-CoA. ATP + Acetyl-CoA + HCO3- <=> ADP + Orthophosphate + Malonyl-CoA (R00742, EC 6.4.1.2). Catalysed by acetyl-CoA carboxylase, biotin carboxylase subunit: accC (SH591_04270).
* Succinate <=> Succinyl-CoA. ATP + Succinate + CoA <=> ADP + Orthophosphate + Succinyl-CoA (R00405, EC 6.2.1.5). Catalysed by succinyl-CoA synthetase alpha subunit: sucD (SH591_10250); succinyl-CoA synthetase beta subunit: sucC (SH591_09195).

Name of this pathway: Propanoate metabolism - Sphingosinicella wutangchuni LY54
KEGG pathway swu00640
Class: Metabolism > Carbohydrate metabolism
